D-alanine biosynthesis in Pseudomonas jessenii

Class: Amino-acid biosynthesis. Proteins placed by automatic annotation (unreviewed entries).

Sub-pathway: D-alanine from L-alanine
Step 1 of 1: alanine racemase (EC 5.1.1.1). Genes: SAMN04490187_0781 (A0A231GBS6), alr (FHG55_18770, A0A5C4KV81)
  L-alanine = D-alanine [RHEA:20249]
